Beta oxidation of lauroyl-CoA to decanoyl-CoA-CoA

Organism: Gallus gallus
Source: Reactome R-GGA-77310; GO: fatty acid beta-oxidation (GO:0006635)

Inferred computationally, by protein orthology, from the curated human pathway; names of forms and residue numbers follow that pathway's proteins.

Part of: mitochondrial fatty acid beta-oxidation of saturated fatty acids

Steps in order:

Reaction 1: lauroyl-CoA+FAD => 2-trans-Dodecenoyl-CoA+FADH2
Equation: FAD + H+ + LAU-CoA => FADH2 + 2-trans-Dodecenoyl-CoA
Location: mitochondrial matrix
Catalyst: ACADL tetramer, acyl-CoA dehydrogenase activity (EC 1.3.99.3)
Where:
  LAU-CoA = lauroyl-CoA(4-)
  2-trans-Dodecenoyl-CoA = trans-dodec-2-enoyl-CoA(4-)
  ACADL tetramer = complex of 4 ACADL
PMID: 13295225, 1540149
Follows, from another pathway: 3-Oxotetradecanoyl-CoA+CoA-SH => Lauroyl-CoA + acetyl-CoA (in Beta oxidation of myristoyl-CoA to lauroyl-CoA)
Followed by: step 2

Reaction 2: 2E)-dodecenoyl-CoA + H2O => (3S)-3-hydroxydodecanoyl-CoA
Equation: H2O + 2-trans-Dodecenoyl-CoA => (S)-3-hydroxylauroyl-CoA
Location: mitochondrial matrix
Catalyst: ECHS1 hexamer, enoyl-CoA hydratase activity (active unit: ECHS1) (EC 4.2.1.17)
Where:
  ECHS1 hexamer = complex of 6 ECHS1
PMID: 13295248
Followed by: step 3

Reaction 3: (S)-3-Hydroxydodecanoyl-CoA+NAD => 3-Oxododecanoyl-CoA+NADH+H
Equation: (S)-3-hydroxylauroyl-CoA + NAD => NADH + 3-oxolauroyl-CoA + H+
Location: mitochondrial matrix
Catalyst: HADH dimer, (3S)-3-hydroxyacyl-CoA dehydrogenase (NAD+) activity (EC 1.1.1.35)
Where:
  HADH dimer = complex of 2 HADH
PMID: 8687463
Followed by: step 4
Leads on, in another pathway, to: NADH enters the respiratory chain at Complex I (in Respiratory electron transport)

Reaction 4: 3-oxododecanoyl-CoA + CoA => decanoyl-CoA + acetyl-CoA
Equation: 3-oxolauroyl-CoA + CoA => DEC-CoA + Ac-CoA
Location: mitochondrial matrix
Catalyst: Trifunctional Protein, acetyl-CoA C-acyltransferase activity (EC 2.3.1.16)
Where:
  CoA = coenzyme A(4-)
  DEC-CoA = decanoyl-CoA(4-)
  Ac-CoA = acetyl-CoA(4-)
  Trifunctional Protein = complex of 2 HADHA, 2 HADHB
PMID: 1550553
Leads on, in another pathway, to: Decanoyl-CoA+FAD => trans-Dec-2-enoyl-CoA+FADH2 (in Beta oxidation of decanoyl-CoA to octanoyl-CoA-CoA)

Genes (5): ACADL, ECHS1, HADH, HADHA, HADHB